# Protein homeostasis > autophagy > phagophore expansion > ATG8-phosphatidylethanolamine conjugation system

Organism: Brassica napus
Source: MapMan bin assignment (PLAZA 5.0)

Protein homeostasis > autophagy > phagophore expansion > ATG8-phosphatidylethanolamine conjugation system > ubiquitin-fold protein (ATG8) (32):
A01p13360 A01p20890 A02p25310 A03p25070 A03p34670 A03p44670 A03p49920 A03p53170 A03p67430 A04p33660 A05p33810 A05p41590 A05p41610 A07p23800 A08p12560 A08p14640 A09p26160 C01p16080 C01p26220 C02p40140 C03p29910 C03p42140 C03p55500 C03p82770 C04p28030
C04p71420 C05p50820 C05p60820 C06p25010 C07p47970 C07p51540 C09p33190

Protein homeostasis > autophagy > phagophore expansion > ATG8-phosphatidylethanolamine conjugation system > ATG8-maturation peptidase (ATG4) (7):
- A05p04250
- A09p52290
- C08p34950
- C04p05030
- C08p34940
- C04p32840
- A04p01980

Protein homeostasis > autophagy > phagophore expansion > ATG8-phosphatidylethanolamine conjugation system > ATG8-conjugation E2 protein (ATG3) (5):
C03p26610, A03p47100, C02p03220, A09p20840, C07p45210

Identifier: 19.3.3.4
Parent bin: Protein homeostasis > autophagy > phagophore expansion
Child terms with annotated genes: Protein homeostasis > autophagy > phagophore expansion > ATG8-phosphatidylethanolamine conjugation system > ubiquitin-fold protein (ATG8) (32); Protein homeostasis > autophagy > phagophore expansion > ATG8-phosphatidylethanolamine conjugation system > ATG8-maturation peptidase (ATG4) (7); Protein homeostasis > autophagy > phagophore expansion > ATG8-phosphatidylethanolamine conjugation system > ATG8-conjugation E2 protein (ATG3) (5)
